Amyotrophic lateral sclerosis - Dasypus novemcinctus (nine-banded armadillo)
KEGG pathway dnm05014
Organism: Dasypus novemcinctus (nine-banded armadillo) (Eukaryotes > Animals > Mammals > other Eutheria)
Genes are placed on KEGG's reference pathway by orthology. The organism may not use every step.
Class: Human Diseases > Neurodegenerative disease

Amyotrophic lateral sclerosis (ALS) is a neurodegenerative disorder characterized by a progressive degeneration of motor neurons in the brain and spinal cord. In 90% of patients, ALS is sporadic, with no clear genetic linkage. On the other hand, the remaining 10% of cases show familial inheritance, with mutations in SOD1, TDP43(TARDBP), FUS, or C9orf72 genes being the most frequent causes. In spite of such difference, familial ALS and sporadic ALS have similarities in their pathological features. Proposed disease mechanisms contributing to motor neuron degeneration in ALS are: impaired proteostasis, aberrant RNA processing, mitochondrial disfunction and oxidative stress, microglia activation, and axonal dysfunction.

Interactions and regulation (reference wiring, genes placed by orthology)
  Key: -> activation, -| inhibition, => induced expression, =| repressed expression, --- binding, -+- dissociation, ..> indirect effect, -/- lost interaction, ... state change.
  APAF1 -> CASP9
  CASP9 -> CASP3
  CASP1 -> BID
  TARDBP -| ND1 group (ND1, ND2, ND3, ND4, ND4L, ND5, ND6, NDUFV1, NDUFV2, NDUFV3, NDUFA1, NDUFA2, COXFA4, COXFA4L2, NDUFA5, NDUFA6, NDUFA7, NDUFA8, NDUFA9, NDUFA10, NDUFAB1, NDUFA11, NDUFA12, NDUFB1, NDUFB2, NDUFB3, NDUFB4, NDUFB5, NDUFB6, NDUFB8, NDUFB9, NDUFB10, NDUFB11, NDUFS1, NDUFS2, NDUFS3, NDUFS4, NDUFS5, NDUFS6, NDUFS7, NDUFS8, NDUFC1, NDUFC2, 101418803 [NDUFA3], 101420359 [NDUFA5], 101423999 [NDUFA5], 101430818 [NDUFB6], 101447262 [NDUFS7])
  BCL2L1 -/- CYCS group (CYCS, 101413908 [CYC], 101416149 [CYC], 101433110 [CYC], 101442884 [CYC], 111759729 [CYC], 111763660 [CYC], 111764560 [CYC])
  CYCS group -> CASP9
  BAX -> CYCS group (indirect effect)
  BAD -> CYCS group (indirect effect)
  BCL2 --- SOD1
  SOD1 -> Superoxide/Hydrogen peroxide/Peroxynitrite
  SOD1 -| BCL2; TOMM40/TOMM40L; VDAC1
  SOD1 -| SDHA group (SDHA, SDHB, SDHC, SDHD, 101424472 [SDHC], 101435630 [SDHD]); COX3 group (COX3, COX1, COX2, COX4I2, COX4I1, COX5A, COX5B, COX6A2, COX6A1, COX6B2, COX6B1, COX7A1, COX7A2, COX7A2L, 101412104 [COX5A], 101421632 [COX5A], 101434544 [COX6B], 101441607 [COX6B], 111764248 [COX6B], 101419806 [COX6C], 111763815 [COX6C], 101423721 [COX7B], 101432149 [COX7B], 111759679 [COX7B], 111764174 [COX7B], 111767097 [COX7C], 101435760 [COX8]) (indirect effect)
  Superoxide/Hydrogen peroxide/Peroxynitrite -| SLC1A2
  BCL2 -/- CYCS group
  ALS2 --- RAC1
  ALS2 -/- RAB5A
  NOS2 -> Nitric oxide
  PINK1 -> PRKN
  the complex of TBK1 + TANK -> SMCR8 (phosphorylation)
  the complex of TBK1 + TANK -/- OPTN; SQSTM1
  SQSTM1 -/- MAP1LC3B/MAP1LC3A/101423479 [MAP1LC]
  OPTN -/- MAP1LC3B/MAP1LC3A/101423479 [MAP1LC]
  MTOR -| the complex of ULK1/ULK2 + ATG13 + RB1CC1 + ATG101 (phosphorylation)
  the complex of C9orf72 + WDR41 + SMCR8 -> RAB8A/RAB39B
  RAB1A -/- C9orf72
  C9orf72 -/- the complex of ULK1/ULK2 + ATG13 + RB1CC1 + ATG101
  AMBRA1 -> the complex of BECN1 + PIK3R4 + NRBF2 + PIK3C3 + ATG14 (phosphorylation)
  the complex of BECN1 + PIK3R4 + NRBF2 + PIK3C3 + ATG14 -> 1-Phosphatidyl-1D-myo-inositol 3-phosphate
  1-Phosphatidyl-1D-myo-inositol 3-phosphate -> WIPI1/WIPI2
  ATG2A/ATG2B --- WIPI1/WIPI2
  SOD1 -| the complex of PSMA6 group (PSMA6, PSMA2, PSMA4, PSMA7, PSMA8, PSMA5, PSMA1, PSMA3, PSMB6, PSMB7, PSMB3, PSMB2, PSMB5, PSMB1, PSMB4, 101426202 [PSMA3], 101428566 [PSMB7], 101417745 [PSMB3]) + PSMC2 group (PSMC2, PSMC1, PSMC4, PSMC6, PSMC3, PSMC5, PSMD2, PSMD1, PSMD3, PSMD9, PSMD12, PSMD11, PSMD6, PSMD7, PSMD13, PSMD4, PSMD14, PSMD8, ADRM1) (phosphorylation)
  SOD1 -/- PPP3CC group (PPP3CC, PPP3CA, PPP3CB, PPP3R2)
  SOD1 -| DERL1
  PPP3CC group -/- TARDBP
  TARDBP -| the complex of PSMA6 group + PSMC2 group (indirect effect)
  the complex of ULK1/ULK2 + ATG13 + ATG101 -> the complex of BECN1 + PIK3R4 + NRBF2 + PIK3C3 + ATG14 (phosphorylation)
  NCBP1 --- RNA
  NXF1/101418984 [NXF]/101434080 [NXF] --- RNA
  ALYREF --- RNA
  NXT2/NXT1/101434877 [NXT1_2] --- RNA
  SRSF3/SRSF7 --- RNA
  the complex of PRKN + HDAC6 -> TARDBP (ubiquitination)
  TARDBP -/- RNA
  FUS -/- RNA
  ATXN2L/ATXN2 -/- RNA
  HNRNPA1 group (HNRNPA1, HNRNPA3, IQANK1, HNRNPA2B1, 101434325 [HNRNPA1_3], 101442768 [HNRNPA1_3], 101444908 [HNRNPA1_3]) -/- RNA
  L-Glutamate -> GRIA1 group (GRIA1, GRIA2, GRIN2A, GRIN2B, GRIN2C)
  SOD1 -| HSPA5 (phosphorylation)
  HSPA5 -| ATF6; ERN1; EIF2AK3 (phosphorylation)
  ERN1 -> XBP1; TRAF2
  TRAF2 -> MAP3K5; 101417090 [CASP12]
  ATF6 => DDIT3
  EIF2AK3 -> EIF2S1
  EIF2S1 -> ATF4/101410879 [ATF4]
  ATF4/101410879 [ATF4] => DDIT3
  CHCHD10 -/- TARDBP
  VAPB -| ATF6 (phosphorylation)
  TNF -> TNFRSF1A/TNFRSF1B
  NOS1 -> Nitric oxide
  MAP3K5 -> MAP2K6 (phosphorylation)
  MAP2K6 -> MAPK12 group (MAPK12, MAPK11, MAPK14, MAPK13) (phosphorylation)
  MAPK12 group phosphorylates NEFL, NEFM and NEFH
  NEFH -| KIF5C group (KIF5C, KIF5A, KIF5B, KLC3, KLC4, KLC1, KLC2)
  NEFM -| KIF5C group
  NEFL -| KIF5C group
  NRG1 group (NRG1, NRG2, NRG3, NRG4) -/- ERBB4
  Copper -> SOD1
  SOD1 -> Hydrogen peroxide
  GPX8 group (GPX8, GPX1, GPX5, GPX6, GPX3, GPX2, GPX7) -> H2O
  CAT -> H2O
  SOD1 -> Hydroxyl radical
  Hydroxyl radical -| NEFL; NEFM; NEFH
  SOD1 -| NEFL
  PRPH --- NEFL; NEFM; NEFH
  SOD1 -| the complex of DCTN1 group (DCTN1, DCTN2, DCTN3, DCTN4, DCTN5, DCTN6, ACTR1A, ACTR1B, ACTR10) + DNAH10 group (DNAH10, DNAH17, DNAH9, DNAH7, DNAH2, DNAH1, DNAH6, DNAH11, DNAH14, DNAH3, DNAH5, DNAH12, DNALI1, DNAI1, DNAI2, DNAL4)

Genes
  SDHA (101415994): succinate dehydrogenase [ubiquinone] flavoprotein subunit, mitochondrial [K00234; EC 1.3.5.1]
  SDHB (101414828): succinate dehydrogenase [ubiquinone] iron-sulfur subunit, mitochondrial [K00235; EC 1.3.5.1]
  101424472: succinate dehydrogenase (ubiquinone) cytochrome b560 subunit [K00236]
  SDHC (101443113): succinate dehydrogenase cytochrome b560 subunit, mitochondrial isoform X1 [K00236]
  101435630: succinate dehydrogenase (ubiquinone) membrane anchor subunit [K00237]
  SDHD (101436746): succinate dehydrogenase [ubiquinone] cytochrome b small subunit, mitochondrial [K00237]
  UQCRFS1 (101445631): ubiquinol-cytochrome c reductase iron-sulfur subunit [K00411; EC 7.1.1.8]
  CYTB (808127): cytochrome b [K00412]
  CYC1 (101423259): ubiquinol-cytochrome c reductase cytochrome c1 subunit [K00413]
  UQCRC1 (101430732): ubiquinol-cytochrome c reductase core subunit 1 [K00414]
  UQCRC2 (101436332): ubiquinol-cytochrome c reductase core subunit 2 [K00415]
  UQCRH (101418910): ubiquinol-cytochrome c reductase subunit 6 [K00416]
  101427723: ubiquinol-cytochrome c reductase subunit 7 [K00417]
  UQCRB (101434572): ubiquinol-cytochrome c reductase subunit 7 [K00417]
  UQCRQ (101412746): ubiquinol-cytochrome c reductase subunit 8 [K00418]
  101416998: ubiquinol-cytochrome c reductase subunit 9 [K00419]
  101438337: ubiquinol-cytochrome c reductase subunit 10 [K00420]
  GPX8 (101411075): glutathione peroxidase [K00432; EC 1.11.1.9]
  GPX1 (101414904): glutathione peroxidase [K00432; EC 1.11.1.9]
  GPX5 (101416117): glutathione peroxidase [K00432; EC 1.11.1.9]
  GPX6 (101416538): glutathione peroxidase [K00432; EC 1.11.1.9]
  GPX3 (101418559): glutathione peroxidase [K00432; EC 1.11.1.9]
  GPX2 (101423601): glutathione peroxidase [K00432; EC 1.11.1.9]
  GPX7 (101431234): glutathione peroxidase [K00432; EC 1.11.1.9]
  PIK3C3 (101421948): phosphatidylinositol 3-kinase catalytic subunit type 3 [K00914; EC 2.7.1.137]
  CASP1 (101418396): caspase-1 isoform X1 [K01370; EC 3.4.22.36]
  APAF1 (101432735): apoptotic protease-activating factor 1 isoform X2 [K02084]
  ATP8 (808132): ATP synthase F0 subunit 8 [K02125]
  ATP6 (808125): ATP synthase F0 subunit 6 [K02126]
  ATP5PB (101428713): ATP synthase F(0) complex subunit B1, mitochondrial [K02127]
  ATP5MC2 (101413270): ATP synthase F(0) complex subunit C2, mitochondrial [K02128]
  ATP5MC3 (101414657): ATP synthase F(0) complex subunit C3, mitochondrial [K02128]
  ATP5MC1 (101416948): ATP synthase F(0) complex subunit C1, mitochondrial [K02128]
  ATP5PF (101415478): ATP synthase-coupling factor 6, mitochondrial [K02131]
  ATP5F1A (101431325): LOW QUALITY PROTEIN: ATP synthase subunit alpha, mitochondrial [K02132]
  ATP5F1B (101438039): ATP synthase subunit beta, mitochondrial [K02133; EC 7.1.2.2]
  ATP5F1D (101426373): ATP synthase subunit delta, mitochondrial [K02134]
  ATP5F1E (111764544): ATP synthase subunit epsilon, mitochondrial [K02135]
  111765510: F-type H+-transporting ATPase subunit epsilon [K02135]
  111765918: F-type H+-transporting ATPase subunit epsilon [K02135]
  ATP5F1C (101413363): ATP synthase subunit gamma, mitochondrial isoform X4 [K02136]
  ATP5PO (101437836): ATP synthase subunit O, mitochondrial [K02137]
  ATP5PD (101447272): ATP synthase subunit d, mitochondrial [K02138]
  BAD (101414407): bcl2-associated agonist of cell death [K02158]
  BAX (101432154): apoptosis regulator BAX [K02159]
  BCL2 (101445333): apoptosis regulator Bcl-2 isoform X1 [K02161]
  CASP3 (101441936): caspase-3 isoform X1 [K02187; EC 3.4.22.56]
  COX1 (808124): cytochrome c oxidase subunit I [K02256; EC 7.1.1.9]
  COX2 (808136): cytochrome c oxidase subunit II [K02261]
  COX3 (808131): cytochrome c oxidase subunit III [K02262]
  COX4I2 (101427164): cytochrome c oxidase subunit 4 [K02263]
  COX4I1 (101446249): cytochrome c oxidase subunit 4 [K02263]
  101412104: cytochrome c oxidase subunit 5a [K02264]
  101421632: cytochrome c oxidase subunit 5a [K02264]
  COX5A (101433276): cytochrome c oxidase subunit 5a [K02264]
  COX5B (101425303): cytochrome c oxidase subunit 5b [K02265]
  COX6A2 (101417009): cytochrome c oxidase subunit 6a [K02266]
  COX6A1 (101433033): cytochrome c oxidase subunit 6a [K02266]
  101434544: cytochrome c oxidase subunit 6b [K02267]
  101441607: cytochrome c oxidase subunit 6b [K02267]
  COX6B2 (101445645): cytochrome c oxidase subunit 6b [K02267]
  COX6B1 (101445839): cytochrome c oxidase subunit 6b [K02267]
  111764248: cytochrome c oxidase subunit 6b [K02267]
  101419806: cytochrome c oxidase subunit 6c [K02268]
  111763815: cytochrome c oxidase subunit 6c [K02268]
  COX7A1 (101413237): cytochrome c oxidase subunit 7a [K02270]
  COX7A2 (101414536): cytochrome c oxidase subunit 7a [K02270]
  COX7A2L (101418796): cytochrome c oxidase subunit 7a [K02270]
  101423721: cytochrome c oxidase subunit 7b [K02271]
  101432149: cytochrome c oxidase subunit 7b [K02271]
  111759679: cytochrome c oxidase subunit 7b [K02271]
  111764174: cytochrome c oxidase subunit 7b [K02271]
  111767097: cytochrome c oxidase subunit 7c [K02272]
  101435760: cytochrome c oxidase subunit 8 [K02273]
  PSMA1 (101441413): LOW QUALITY PROTEIN: proteasome subunit alpha type-1 [K02725; EC 3.4.25.1]
  PSMA2 (101442089): proteasome subunit alpha type-2 [K02726; EC 3.4.25.1]
  PSMA3 (101420460): proteasome subunit alpha type-3 isoform X1 [K02727; EC 3.4.25.1]
  101426202: 20S proteasome subunit alpha 7 [K02727; EC 3.4.25.1]
  PSMA4 (101424495): proteasome subunit alpha type-4 [K02728; EC 3.4.25.1]
  PSMA5 (101423206): LOW QUALITY PROTEIN: proteasome subunit alpha type-5 [K02729; EC 3.4.25.1]
  PSMA6 (101413442): proteasome subunit alpha type-6 [K02730; EC 3.4.25.1]
  PSMA7 (101416667): proteasome subunit alpha type-7 [K02731; EC 3.4.25.1]
  PSMA8 (101442217): proteasome subunit alpha type-7-like isoform X1 [K02731; EC 3.4.25.1]
  PSMB1 (101434834): proteasome subunit beta type-1 [K02732; EC 3.4.25.1]
  PSMB2 (101426960): proteasome subunit beta type-2 [K02734; EC 3.4.25.1]
  PSMB3 (101416657): proteasome subunit beta type-3 [K02735; EC 3.4.25.1]
  101417745: 20S proteasome subunit beta 3 [K02735; EC 3.4.25.1]
  PSMB4 (101427222): proteasome subunit beta type-4 [K02736; EC 3.4.25.1]
  PSMB5 (101414488): proteasome subunit beta type-5 [K02737; EC 3.4.25.1]
  PSMB6 (101411043): LOW QUALITY PROTEIN: proteasome subunit beta type-6 [K02738; EC 3.4.25.1]
  PSMB7 (101421409): proteasome subunit beta type-7 [K02739; EC 3.4.25.1]
  101428566: 20S proteasome subunit beta 2 [K02739; EC 3.4.25.1]
  PSMD2 (101432441): 26S proteasome non-ATPase regulatory subunit 2 [K03028]
  PSMD4 (101421174): 26S proteasome non-ATPase regulatory subunit 4 isoform X1 [K03029]
  PSMD14 (101420685): 26S proteasome non-ATPase regulatory subunit 14 [K03030]
  PSMD8 (101433348): 26S proteasome non-ATPase regulatory subunit 8 [K03031]
  PSMD1 (101423375): 26S proteasome non-ATPase regulatory subunit 1 [K03032]
  PSMD3 (101431882): 26S proteasome non-ATPase regulatory subunit 3 [K03033]
  PSMD12 (101420436): LOW QUALITY PROTEIN: 26S proteasome non-ATPase regulatory subunit 12 [K03035]
  PSMD11 (101439386): LOW QUALITY PROTEIN: 26S proteasome non-ATPase regulatory subunit 11 [K03036]
  PSMD6 (101431001): 26S proteasome non-ATPase regulatory subunit 6 [K03037]
  PSMD7 (101443291): 26S proteasome non-ATPase regulatory subunit 7 [K03038]
  PSMD13 (101415689): 26S proteasome non-ATPase regulatory subunit 13 [K03039]
  PSMC2 (101446378): 26S proteasome regulatory subunit 7 [K03061]
  PSMC1 (101416831): 26S proteasome regulatory subunit 4 [K03062]
  PSMC4 (101414631): 26S proteasome regulatory subunit 6B [K03063]
  PSMC6 (101428360): 26S proteasome regulatory subunit 10B [K03064]
  PSMC3 (101436834): 26S proteasome regulatory subunit 6A isoform X1 [K03065]
  PSMC5 (101445299): 26S protease regulatory subunit 8 [K03066]
  TNF (101420445): tumor necrosis factor [K03156]
  TNFRSF1A (101431862): tumor necrosis factor receptor superfamily member 1A [K03158]
  TRAF2 (101412100): TNF receptor-associated factor 2 [K03173; EC 2.3.2.27]
  EIF2S1 (101421250): eukaryotic translation initiation factor 2 subunit 1 [K03237]
  CAT (101411637): catalase [K03781; EC 1.11.1.6]
  ND1 (808126): NADH dehydrogenase subunit 1 [K03878; EC 7.1.1.2]
  ND2 (808135): NADH dehydrogenase subunit 2 [K03879; EC 7.1.1.2]
  ND3 (808128): NADH dehydrogenase subunit 3 [K03880; EC 7.1.1.2]
  ND4 (808133): NADH dehydrogenase subunit 4 [K03881; EC 7.1.1.2]
  ND4L (808134): NADH dehydrogenase subunit 4L [K03882; EC 7.1.1.2]
  ND5 (808129): NADH dehydrogenase subunit 5 [K03883; EC 7.1.1.2]
  ND6 (808130): NADH dehydrogenase subunit 6 [K03884; EC 7.1.1.2]
  NDUFS1 (101421930): NADH dehydrogenase (ubiquinone) Fe-S protein 1 [K03934; EC 7.1.1.2]
  NDUFS2 (101411659): NADH dehydrogenase [ubiquinone] iron-sulfur protein 2, mitochondrial [K03935; EC 7.1.1.2]
  NDUFS3 (101439844): LOW QUALITY PROTEIN: NADH dehydrogenase [ubiquinone] iron-sulfur protein 3, mitochondrial [K03936; EC 7.1.1.2]
  NDUFS4 (101446493): NADH dehydrogenase [ubiquinone] iron-sulfur protein 4, mitochondrial [K03937]
  NDUFS5 (101435697): NADH dehydrogenase [ubiquinone] iron-sulfur protein 5 [K03938]
  NDUFS6 (101413207): NADH dehydrogenase [ubiquinone] iron-sulfur protein 6, mitochondrial [K03939]
  NDUFS7 (101446824): NADH dehydrogenase (ubiquinone) Fe-S protein 7 [K03940; EC 7.1.1.2]
  101447262: NADH dehydrogenase (ubiquinone) Fe-S protein 7 [K03940; EC 7.1.1.2]
  NDUFS8 (101438902): NADH dehydrogenase [ubiquinone] iron-sulfur protein 8, mitochondrial isoform X1 [K03941; EC 7.1.1.2]
  NDUFV1 (101437750): NADH dehydrogenase [ubiquinone] flavoprotein 1, mitochondrial [K03942; EC 7.1.1.2]
  NDUFV2 (101444678): NADH dehydrogenase [ubiquinone] flavoprotein 2, mitochondrial [K03943; EC 7.1.1.2]
  NDUFV3 (101422946): NADH dehydrogenase [ubiquinone] flavoprotein 3, mitochondrial isoform X1 [K03944]
  NDUFA1 (111766325): NADH dehydrogenase [ubiquinone] 1 alpha subcomplex subunit 1 [K03945]
  NDUFA2 (101425978): NADH dehydrogenase [ubiquinone] 1 alpha subcomplex subunit 2 [K03946]
  101418803: NADH dehydrogenase (ubiquinone) 1 alpha subcomplex subunit 3 [K03947]
  COXFA4 (101417423): cytochrome c oxidase subunit NDUFA4 [K03948]
  COXFA4L2 (101446420): NADH dehydrogenase [ubiquinone] 1 alpha subcomplex subunit 4-like 2 [K03948]
  NDUFA5 (101414080): NADH dehydrogenase [ubiquinone] 1 alpha subcomplex subunit 5 [K03949]
  101420359: NADH dehydrogenase (ubiquinone) 1 alpha subcomplex subunit 5 [K03949]
  101423999: NADH dehydrogenase (ubiquinone) 1 alpha subcomplex subunit 5 [K03949]
  NDUFA6 (101446691): NADH dehydrogenase [ubiquinone] 1 alpha subcomplex subunit 6 [K03950]
  NDUFA7 (101431198): NADH dehydrogenase [ubiquinone] 1 alpha subcomplex subunit 7 [K03951]
  NDUFA8 (101414612): NADH dehydrogenase [ubiquinone] 1 alpha subcomplex subunit 8 isoform X1 [K03952]
  NDUFA9 (101416405): NADH dehydrogenase [ubiquinone] 1 alpha subcomplex subunit 9, mitochondrial [K03953]
  NDUFA10 (101428131): NADH dehydrogenase [ubiquinone] 1 alpha subcomplex subunit 10, mitochondrial [K03954]
  NDUFAB1 (101419155): acyl carrier protein, mitochondrial [K03955]
  NDUFA11 (101446294): NADH dehydrogenase [ubiquinone] 1 alpha subcomplex subunit 11 [K03956]
  NDUFB1 (101412040): NADH dehydrogenase [ubiquinone] 1 beta subcomplex subunit 1 [K03957]
  NDUFB2 (101411540): NADH dehydrogenase [ubiquinone] 1 beta subcomplex subunit 2, mitochondrial [K03958]
  NDUFB3 (101436562): NADH dehydrogenase [ubiquinone] 1 beta subcomplex subunit 3 [K03959]
  NDUFB4 (101415588): NADH dehydrogenase [ubiquinone] 1 beta subcomplex subunit 4 [K03960]
  NDUFB5 (101438727): NADH dehydrogenase [ubiquinone] 1 beta subcomplex subunit 5, mitochondrial [K03961]
  101430818: NADH dehydrogenase (ubiquinone) 1 beta subcomplex subunit 6 [K03962]
  NDUFB6 (101446876): NADH dehydrogenase [ubiquinone] 1 beta subcomplex subunit 6 [K03962]
  NDUFB8 (101426987): NADH dehydrogenase [ubiquinone] 1 beta subcomplex subunit 8, mitochondrial [K03964]
  NDUFB9 (101436815): NADH dehydrogenase [ubiquinone] 1 beta subcomplex subunit 9 [K03965]
  NDUFB10 (101446230): NADH dehydrogenase [ubiquinone] 1 beta subcomplex subunit 10 [K03966]
  NDUFC1 (101423975): NADH dehydrogenase [ubiquinone] 1 subunit C1, mitochondrial [K03967]
  NDUFC2 (101442474): NADH dehydrogenase [ubiquinone] 1 subunit C2 [K03968]
  PPP3CC (101420075): LOW QUALITY PROTEIN: serine/threonine-protein phosphatase 2B catalytic subunit gamma isoform [K04348; EC 3.1.3.16]
  PPP3CA (101427629): serine/threonine-protein phosphatase 2B catalytic subunit alpha isoform isoform X1 [K04348; EC 3.1.3.16]
  PPP3CB (101435854): serine/threonine-protein phosphatase 2B catalytic subunit beta isoform isoform X1 [K04348; EC 3.1.3.16]
  101410879: cyclic AMP-dependent transcription factor ATF-4-like [K04374]
  ATF4 (101410933): cyclic AMP-dependent transcription factor ATF-4 [K04374]
  RAC1 (101421086): LOW QUALITY PROTEIN: ras-related C3 botulinum toxin substrate 1 [K04392]
  CASP9 (101432519): caspase-9 [K04399; EC 3.4.22.62]
  MAP3K5 (101411083): mitogen-activated protein kinase kinase kinase 5 [K04426; EC 2.7.11.25]
  MAP2K6 (101431376): dual specificity mitogen-activated protein kinase kinase 6 [K04433; EC 2.7.12.2]
  MAPK12 (101415496): mitogen-activated protein kinase 12 isoform X2 [K04441; EC 2.7.11.24]
  MAPK11 (101416217): mitogen-activated protein kinase 11 isoform X1 [K04441; EC 2.7.11.24]
  MAPK14 (101425795): mitogen-activated protein kinase 14 isoform X1 [K04441; EC 2.7.11.24]
  MAPK13 (101426841): mitogen-activated protein kinase 13 isoform X2 [K04441; EC 2.7.11.24]
  TP53 (101416069): cellular tumor antigen p53 [K04451]
  DDIT3 (101427474): DNA damage-inducible transcript 3 protein [K04452]
  UBQLN2 (101416196): ubiquilin-2 [K04523]
  UBQLN1 (101428652): ubiquilin-1 [K04523]
  UBQLN4 (101432263): ubiquilin-4 [K04523]
  UBQLN3 (101439237): ubiquilin-3 [K04523]
  PRKN (101440790): E3 ubiquitin-protein ligase parkin [K04556; EC 2.3.2.31]
  SOD1 (101417808): superoxide dismutase [Cu-Zn] [K04565; EC 1.15.1.1]
  CCS (101415146): copper chaperone for superoxide dismutase [K04569]
  BCL2L1 (101427892): bcl-2-like protein 1 isoform X1 [K04570]
  NEFL (101414340): neurofilament light polypeptide [K04572]
  NEFM (101417243): neurofilament medium polypeptide [K04573]
  NEFH (101447430): neurofilament heavy polypeptide isoform X1 [K04574]
  ALS2 (101422995): alsin isoform X1 [K04575]
  DCTN1 (101438927): dynactin subunit 1 isoform X1 [K04648]
  BID (101438266): BH3-interacting domain death agonist isoform X1 [K04726]
  101417090: caspase 12 [K04741; EC 3.4.22.-]
  ITPR3 (101425999): inositol 1,4,5-trisphosphate receptor type 3 [K04960]
  ERBB4 (101441399): receptor tyrosine-protein kinase erbB-4 [K05085; EC 2.7.10.1]
  TNFRSF1B (101440631): tumor necrosis factor receptor superfamily member 1B isoform X1 [K05141]
  GRIA1 (101432953): glutamate receptor 1 [K05197]
  GRIA2 (101435246): glutamate receptor 2 isoform X7 [K05198]
  GRIN2A (101413339): glutamate receptor ionotropic, NMDA 2A [K05209]
  GRIN2B (101435311): glutamate receptor ionotropic, NMDA 2B [K05210]
  GRIN2C (101427610): LOW QUALITY PROTEIN: glutamate receptor ionotropic, NMDA 2C [K05211]
  TBK1 (101429820): serine/threonine-protein kinase TBK1 [K05410; EC 2.7.11.10]
  NRG1 (101435719): neuregulin 1 [K05455]
  NRG2 (101432662): neuregulin 2 [K05456]
  NRG3 (101433139): neuregulin 3 [K05457]
  NRG4 (101445689): neuregulin 4 [K05458]
  SLC1A2 (101418780): excitatory amino acid transporter 2 isoform X1 [K05613]
  PINK1 (101424899): serine/threonine-protein kinase PINK1, mitochondrial [K05688; EC 2.7.11.1]
  101411761: actin, clone 302-like [K05692]
  ACTG1 (101419023): actin, cytoplasmic 1 [K05692]
  101428967: actin, cytoplasmic 1-like [K05692]
  101440550: LOW QUALITY PROTEIN: actin, clone 302-like [K05692]
  101442163: actin, clone 302-like [K05692]
  101411780: profilin-2-like [K05759]
  PFN2 (101429306): profilin-2 isoform X2 [K05759]
  PFN3 (101432103): profilin-3 [K05759]
  PFN1 (101436051): profilin-1 [K05759]
  PFN4 (111758723): profilin-4 [K05759]
  VDAC1 (101413064): voltage-dependent anion-selective channel protein 1 [K05862]
  PPP3R2 (101440970): calcineurin subunit B type 2 [K06268]
  ADRM1 (101413566): LOW QUALITY PROTEIN: proteasomal ubiquitin receptor ADRM1 [K06691]
  PSMD9 (101443144): 26S proteasome non-ATPase regulatory subunit 9 [K06693]
  MTOR (101434069): LOW QUALITY PROTEIN: serine/threonine-protein kinase mTOR [K07203; EC 2.7.11.1]
  101412632: tubulin alpha-1B chain-like [K07374]
  101419528: tubulin alpha-1B chain-like [K07374]
  101426121: tubulin alpha-1C chain-like [K07374]
  101430720: tubulin alpha-1D chain [K07374]
  TUBA4A (101431165): tubulin alpha-4A chain [K07374]
  TUBA8 (101434103): tubulin alpha-8 chain isoform X1 [K07374]
  LRRC74B (101435656): LOW QUALITY PROTEIN: leucine-rich repeat-containing protein 74B [K07374]
  101436325: tubulin alpha-1B chain [K07374]
  TUBA1A (101437300): tubulin alpha-1A chain [K07374]
  101437740: tubulin alpha-1C chain [K07374]
  101438629: tubulin alpha-8 chain [K07374]
  101414361: LOW QUALITY PROTEIN: uncharacterized protein LOC101414361 [K07375]
  TUBB4B (101414865): tubulin beta-4B chain [K07375]
  TUBB2A (101418816): tubulin beta-2A chain [K07375]
  TUBB1 (101425810): tubulin beta-1 chain [K07375]
  101428068: tubulin beta chain [K07375]
  TUBB6 (101429135): tubulin beta-6 chain isoform X2 [K07375]
  TUBB (101432667): tubulin beta chain [K07375]
  TUBB4A (101439203): tubulin beta-4A chain [K07375]
  PRPH (101445201): LOW QUALITY PROTEIN: peripherin [K07607]
  RAB1A (101439806): ras-related protein Rab-1A [K07874]
  RAB5A (101424456): ras-related protein Rab-5A [K07887]
  RAB8A (101432365): GTP-binding protein YPTC1-like [K07901]
  RAB39B (101438908): ras-related protein Rab-39B isoform X1 [K07925]
  ULK2 (101424047): serine/threonine-protein kinase ULK2 isoform X1 [K08269; EC 2.7.11.1]
  ATG13 (101418297): autophagy-related protein 13 isoform X1 [K08331]
  PIK3R4 (101420428): phosphoinositide 3-kinase regulatory subunit 4 [K08333; EC 2.7.11.1]
  BECN1 (101434817): beclin-1 [K08334]
  CYCS (101413106): cytochrome c [K08738]
  101413908: cytochrome c [K08738]
  101416149: cytochrome c [K08738]
  101433110: cytochrome c [K08738]
  101442884: cytochrome c [K08738]
  111759729: cytochrome c [K08738]
  111763660: cytochrome c [K08738]
  111764560: cytochrome c [K08738]
  ERN1 (101435833): serine/threonine-protein kinase/endoribonuclease IRE1 [K08852; EC 2.7.11.1, 3.1.26.-]
  EIF2AK3 (101414351): eukaryotic translation initiation factor 2-alpha kinase 3 isoform X3 [K08860; EC 2.7.11.1]
  XBP1 (101422727): LOW QUALITY PROTEIN: X-box-binding protein 1 [K09027]
  ATF6 (101411485): cyclic AMP-dependent transcription factor ATF-6 alpha [K09054]
  TPR (101433665): LOW QUALITY PROTEIN: nucleoprotein TPR [K09291]
  HSPA5 (101433325): 78 kDa glucose-regulated protein [K09490; EC 5.6.1.10]
  KIF5C (101426868): kinesin heavy chain [K10396; EC 5.6.1.3]
  KIF5A (101434771): kinesin heavy chain [K10396; EC 5.6.1.3]
  KIF5B (101435822): kinesin-1 heavy chain [K10396; EC 5.6.1.3]
  KLC3 (101413241): kinesin light chain 3 [K10407]
  KLC4 (101428674): kinesin light chain 4 [K10407]
  KLC1 (101443250): kinesin light chain 1 isoform X1 [K10407]
  KLC2 (101445858): kinesin light chain 2 [K10407]
  DNAH10 (101413496): LOW QUALITY PROTEIN: dynein heavy chain 10, axonemal [K10408]
  DNAH17 (101413638): LOW QUALITY PROTEIN: dynein heavy chain 17, axonemal [K10408]
  DNAH9 (101416330): LOW QUALITY PROTEIN: dynein heavy chain 9, axonemal [K10408]
  DNAH7 (101417159): dynein heavy chain 7, axonemal [K10408]
  DNAH2 (101418976): dynein heavy chain 2, axonemal [K10408]
  DNAH1 (101421502): LOW QUALITY PROTEIN: dynein heavy chain 1, axonemal-like [K10408]
  DNAH6 (101425302): dynein heavy chain 6, axonemal [K10408]
  DNAH11 (101429788): LOW QUALITY PROTEIN: dynein heavy chain 11, axonemal [K10408]
  DNAH14 (101431552): dynein heavy chain 14, axonemal [K10408]
  DNAH3 (101438402): LOW QUALITY PROTEIN: dynein heavy chain 3, axonemal [K10408]
  DNAH5 (101447214): dynein heavy chain 5, axonemal [K10408]
  DNAH12 (105746923): LOW QUALITY PROTEIN: dynein heavy chain 12, axonemal [K10408]
  DNAI1 (101430916): dynein intermediate chain 1, axonemal [K10409]
  DNALI1 (101411876): axonemal dynein light intermediate polypeptide 1 [K10410]
  DNAL4 (101419094): dynein light chain 4, axonemal [K10412]
  DCTN2 (101422320): dynactin subunit 2 isoform X2 [K10424]
  DCTN3 (101429013): dynactin subunit 3 [K10425]
  DCTN4 (101412300): dynactin subunit 4 [K10426]
  DCTN5 (101420606): dynactin subunit 5 [K10427]
  DCTN6 (101426842): dynactin subunit 6 [K10428]
  MAP1LC3B (101411580): microtubule-associated proteins 1A/1B light chain 3B [K10435]
  101423479: microtubule-associated proteins 1A/1B light chain 3B [K10435]
  MAP1LC3A (101432515): microtubule-associated proteins 1A/1B light chain 3A [K10435]
  SETX (101433514): probable helicase senataxin [K10706; EC 5.6.2.5, 5.6.2.3]
  VAPB (101436209): vesicle-associated membrane protein-associated protein B/C isoform X1 [K10707]
  DNAI2 (101447777): dynein intermediate chain 2, axonemal [K11143]
  NDUFB11 (101446035): NADH dehydrogenase [ubiquinone] 1 beta subcomplex subunit 11, mitochondrial [K11351]
  NDUFA12 (101424213): NADH dehydrogenase [ubiquinone] 1 alpha subcomplex subunit 12 [K11352]
  HDAC6 (101417909): histone deacetylase 6 [K11407; EC 3.5.1.98]
  TOMM40 (101413138): mitochondrial import receptor subunit TOM40 [K11518]
  TOMM40L (101445664): mitochondrial import receptor subunit TOM40 [K11518]
  DERL1 (101432299): Derlin-1 [K11519]
  101429037: E3 SUMO-protein ligase RanBP2 [K12172; EC 2.3.2.-]
  CHMP2B (101440465): charged multivesicular body protein 2b [K12192]
  TANK (101429222): TRAF family member-associated NF-kappa-B activator [K12650]
  HNRNPA1 (101415284): heterogeneous nuclear ribonucleoprotein A1/A3 [K12741]
  HNRNPA3 (101419927): heterogeneous nuclear ribonucleoprotein A1/A3 [K12741]
  IQANK1 (101423257): heterogeneous nuclear ribonucleoprotein A1/A3 [K12741]
  101434325: heterogeneous nuclear ribonucleoprotein A1/A3 [K12741]
  101442768: heterogeneous nuclear ribonucleoprotein A1/A3 [K12741]
  101444908: heterogeneous nuclear ribonucleoprotein A1/A3 [K12741]
  ALYREF (101441805): THO complex subunit 4 [K12881]
  NCBP1 (101417095): nuclear cap-binding protein subunit 1 isoform X1 [K12882]
  SRSF3 (101424989): serine/arginine-rich splicing factor 3 [K12892]
  SRSF7 (101446716): serine/arginine-rich splicing factor 7 [K12896]
  FUS (101412934): RNA-binding protein FUS isoform X1 [K13098]
  HNRNPA2B1 (101434008): heterogeneous nuclear ribonucleoproteins A2/B1 [K13158]
  MATR3 (101445925): matrin 3 [K13213]
  NOS1 (101411311): nitric oxide synthase, brain [K13240; EC 1.14.13.39]
  NOS2 (101440596): LOW QUALITY PROTEIN: nitric oxide synthase, inducible [K13241; EC 1.14.13.39]
  VCP (101411842): transitional endoplasmic reticulum ATPase [K13525]
  SEC13 (101431765): protein SEC13 homolog [K14004]
  101418984: nuclear RNA export factor [K14284]
  101434080: nuclear RNA export factor [K14284]
  NXF1 (101437617): nuclear RNA export factor 1 [K14284]
  NXT2 (101415090): NTF2-related export protein 2 isoform X2 [K14285]
  NXT1 (101430233): NTF2-related export protein 1 [K14285]
  101434877: NTF2-related export protein 1/2 [K14285]
  NUP50 (101424403): nuclear pore complex protein Nup50 [K14295]
  NUP153 (101444797): nuclear pore complex protein Nup153 isoform X1 [K14296]
  NUP98 (101425357): nuclear pore complex protein Nup98-Nup96 [K14297]
  RAE1 (101422486): mRNA export factor [K14298]
  101411609: LOW QUALITY PROTEIN: nucleoporin SEH1-like [K14299]
  SEH1L (101433533): nucleoporin SEH1 isoform X2 [K14299]
  NUP133 (101430314): nuclear pore complex protein Nup133 [K14300]
  NUP107 (101420672): LOW QUALITY PROTEIN: nuclear pore complex protein Nup107 [K14301]
  NUP37 (101442948): nucleoporin Nup37 isoform X1 [K14302]
  NUP160 (101413924): LOW QUALITY PROTEIN: nuclear pore complex protein Nup160 [K14303]
  NUP85 (101419668): nuclear pore complex protein Nup85 [K14304]
  NUP43 (101432780): nucleoporin Nup43 [K14305]
  NUP62 (101412185): nuclear pore glycoprotein p62 [K14306]
  NUP62CL (101439439): nucleoporin-62 C-terminal-like protein [K14306]
  NUP58 (101444045): nucleoporin p58/p45 isoform X1 [K14307]
  NUP54 (101437093): nucleoporin p54 isoform X1 [K14308]
  NUP93 (101415676): nuclear pore complex protein Nup93 isoform X1 [K14309]
  NUP205 (101421923): nuclear pore complex protein Nup205 isoform X1 [K14310]
  NUP188 (101412794): nucleoporin NUP188 homolog [K14311]
  NUP155 (101423328): nuclear pore complex protein Nup155 isoform X1 [K14312]
  NUP35 (101420701): nuclear pore complex protein Nup53 [K14313]
  NUP210 (101432228): LOW QUALITY PROTEIN: nuclear pore membrane glycoprotein 210 [K14314]
  NUP210L (101445310): nuclear pore membrane glycoprotein 210-like [K14314]
  NDC1 (101437609): nucleoporin NDC1 [K14315]
  POM121L2 (101430526): POM121-like protein 2 [K14316]
  101436935: nuclear pore complex protein Nup121 [K14316]
  NUP214 (101426328): nuclear pore complex protein Nup214 isoform X1 [K14317]
  NUP88 (101428369): nuclear pore complex protein Nup88 isoform X1 [K14318]
  SQSTM1 (101413958): sequestosome-1 isoform X1 [K14381]
  ACTR1A (101411344): alpha-centractin [K16575]
  ACTR1B (101424262): beta-centractin isoform X1 [K16575]
  ACTR10 (101420026): actin-related protein 10 isoform X1 [K16576]
  ANG (101442087): angiogenin [K16631; EC 3.1.27.-]
  ANXA11 (101425445): annexin A7/11 [K17095]
  ANXA7 (101438268): annexin A7/11 [K17095]
  RB1CC1 (101437295): RB1-inducible coiled-coil protein 1 isoform X2 [K17589]
  ATG14 (101437676): beclin 1-associated autophagy-related key regulator [K17889]
  ATG2A (101434740): autophagy-related protein 2 homolog A isoform X1 [K17906]
  ATG2B (101440177): autophagy-related protein 2 homolog B [K17906]
  WIPI1 (101417865): WD repeat domain phosphoinositide-interacting protein 1 isoform X3 [K17908]
  WIPI2 (101440824): WD repeat domain phosphoinositide-interacting protein 2 [K17908]
  AMBRA1 (101416247): activating molecule in BECN1-regulated autophagy protein 1 isoform X1 [K17985]
  GLE1 (101438850): nucleoporin GLE1 [K18723]
  SPG11 (101435226): spatacsin isoform X1 [K19026]
  ATG101 (101414072): autophagy-related protein 101 [K19730]
  OPTN (101418689): optineurin isoform X1 [K19946]
  SIGMAR1 (101426975): sigma non-opioid intracellular receptor [K20719]
  MCU (101411295): calcium uniporter protein, mitochondrial isoform X1 [K20858]
  NRBF2 (101419153): nuclear receptor-binding factor 2 isoform X1 [K21246]
  ULK1 (101423988): serine/threonine-protein kinase ULK1 [K21357; EC 2.7.11.1]
  CHCHD10 (101447600): coiled-coil-helix-coiled-coil-helix domain-containing protein 10 [K22759]
  FIG4 (101444196): phosphatidylinositol 3,5-bisphosphate 5-phosphatase [K22913; EC 3.1.3.-]
  TARDBP (101435926): TAR DNA-binding protein 43 [K23600]
  C9orf72 (101412540): guanine nucleotide exchange C9orf72 homolog [K23609]
  WDR41 (101416584): WD repeat-containing protein 41 isoform X1 [K23610]
  SMCR8 (101415011): guanine nucleotide exchange protein SMCR8 [K23611]
  ATXN2L (101423308): ataxin-2 [K23625]
  ATXN2 (101442232): ataxin-2 [K23625]
